KDO(2)-lipid A biosynthesis in Psychrobacter cryohalolentis K5

Class: Glycolipid biosynthesis. Proteins placed by automatic annotation (unreviewed entries).

Sub-pathway: KDO(2)-lipid A from CMP-3-deoxy-D-manno-octulosonate and lipid IV(A)
Step 3 of 4: Kdo2-lipid IVA acyltransferase (EC 2.3.1.241). Genes: lpxL (Pcryo_1749, Q1Q9X7)
  an alpha-Kdo-(2->4)-alpha-Kdo-(2->6)-lipid IVA + a fatty acyl-[ACP] = an alpha-Kdo-(2->4)-alpha-Kdo-(2->6)-(acyl)-lipid IVA + holo-[ACP] [RHEA:69396]

Not placed at a step:
Other members. Genes: acpP (Pcryo_0517, Q1QDF3)
